# Protein modification > phosphorylation > TKL protein kinase superfamily > RLCK-VII receptor-like protein kinase families > receptor-like protein kinase (RLCK-VIIa)

Organism: Saccharum spontaneum
Source: MapMan bin assignment (PLAZA 5.0)

Genes assigned to this bin (107):
Sspon.05G0020800-3C, Sspon.01G0018430-2B, Sspon.02G0016050-2B, Sspon.05G0020800-2P, Sspon.05G0006120-2P, Sspon.08G0001380-1A, Sspon.01G0018430-1A, Sspon.07G0004900-2B, Sspon.01G0017340-2B, Sspon.02G0016050-4D, Sspon.01G0017620-4D, Sspon.02G0016050-1A, Sspon.08G0000860-2C, Sspon.05G0012580-3C, Sspon.04G0011510-1P, Sspon.05G0020800-4D, Sspon.05G0012580-4D, Sspon.02G0003590-1P, Sspon.04G0029790-1B, Sspon.02G0046590-1P, Sspon.05G0020800-1A, Sspon.08G0027650-1D, Sspon.02G0000360-2B, Sspon.05G0012580-2B, Sspon.03G0017320-1T,
Sspon.02G0009270-1A, Sspon.07G0000340-3C, Sspon.08G0000860-1A, Sspon.08G0001380-2B, Sspon.02G0046590-2D, Sspon.02G0029210-3C, Sspon.01G0051900-2D, Sspon.08G0012270-4D, Sspon.08G0012270-1A, Sspon.02G0029210-2B, Sspon.01G0003430-1A, Sspon.05G0020800-2B, Sspon.01G0018690-2B, Sspon.02G0013860-1A, Sspon.01G0012070-1A, Sspon.01G0018430-3C, Sspon.08G0001980-4D, Sspon.02G0046370-1C, Sspon.01G0048020-1B, Sspon.01G0002210-1A, Sspon.02G0018380-2B, Sspon.02G0013860-2B, Sspon.08G0001980-3C, Sspon.08G0012270-3C, Sspon.03G0012300-2B,
Sspon.02G0046590-1C, Sspon.02G0000360-1P, Sspon.01G0054680-1C, Sspon.07G0024390-2C, Sspon.03G0017320-3C, Sspon.05G0006120-4D, Sspon.07G0024390-3D, Sspon.05G0006120-3C, Sspon.07G0015790-2B, Sspon.03G0017320-4D, Sspon.05G0020800-3P, Sspon.05G0021560-3D, Sspon.04G0034620-1C, Sspon.03G0027240-1B, Sspon.02G0016050-3C, Sspon.04G0029790-2C, Sspon.07G0015790-1P, Sspon.01G0017620-2B, Sspon.02G0029210-4D, Sspon.07G0015790-1A, Sspon.07G0000340-1A, Sspon.08G0001980-1A, Sspon.01G0048020-2D, Sspon.02G0029210-1A, Sspon.02G0003590-1A,
Sspon.07G0004900-3D, Sspon.08G0004270-2B, Sspon.02G0018380-1A, Sspon.08G0001980-2B, Sspon.05G0020800-4P, Sspon.05G0012580-1A, Sspon.08G0012270-2B, Sspon.02G0046370-2D, Sspon.04G0011510-2B, Sspon.07G0024390-1B, Sspon.05G0006120-1P, Sspon.02G0018380-3C, Sspon.01G0054680-2D, Sspon.02G0000360-2P, Sspon.04G0011510-4D, Sspon.01G0017620-2P, Sspon.01G0018430-4D, Sspon.02G0000360-1A, Sspon.01G0002210-2C, Sspon.04G0011510-3C, Sspon.01G0039560-1B, Sspon.03G0017320-1A, Sspon.01G0048020-1P, Sspon.01G0003430-2B, Sspon.07G0004900-1A,
Sspon.05G0020800-1P, Sspon.07G0015790-3D, Sspon.02G0018380-4D, Sspon.02G0009270-3C, Sspon.08G0004270-3C, Sspon.02G0000360-3D, Sspon.08G0013740-2B

Identifier: 18.4.1.37.1
Parent bin: Protein modification > phosphorylation > TKL protein kinase superfamily > RLCK-VII receptor-like protein kinase families
